One subsystem of AGORA2 Facklamia languida CCUG 37842, a genome-scale metabolic model of Facklamia languida CCUG 37842, version 2.01: 3 reactions.

1. Hexaprenyl-pyrophosphate-synthase, EC 2.5.1.83
   Farnesyl diphosphate + 3 Isopentenyl diphosphate => all-trans-Hexaprenyl diphosphate + 3 Diphosphate  (cytosol)

2. trans-hexaprenyltranstransferase, EC 2.5.1.30
   all-trans-Hexaprenyl diphosphate + Isopentenyl diphosphate => all-trans-Heptaprenyl diphosphate + Diphosphate  (cytosol)

3. all-trans-Heptaprenyltransferase, EC 2.5.1.90
   all-trans-Heptaprenyl diphosphate + Isopentenyl diphosphate => all-trans-Octaprenyl diphosphate + Diphosphate  (cytosol)

Subsystem: Terpenoid backbone biosynthesis